A KEGG organism pathway
Organism: Phyllobacterium sp. 628 (Prokaryotes > Bacteria > Alphaproteobacteria > Phyllobacterium)
The steps and any description are KEGG's general ones. This genome's genes are matched to them by orthology.

[Reaction sequence 1 (genes listed for only part of it)]
1. UDP-N-acetyl-alpha-D-glucosamine => UDP-3-O-(3-hydroxytetradecanoyl)-N-acetylglucosamine. (3R)-3-Hydroxytetradecanoyl-[acyl-carrier protein] + UDP-N-acetyl-alpha-D-glucosamine <=> Acyl-carrier protein + UDP-3-O-(3-hydroxytetradecanoyl)-N-acetylglucosamine (R04567, EC 2.3.1.129). Catalysed by UDP-N-acetylglucosamine acyltransferase: lpxA (HB779_13350).
2. UDP-3-O-(3-hydroxytetradecanoyl)-N-acetylglucosamine => UDP-3-O-(3-hydroxytetradecanoyl)-D-glucosamine. UDP-3-O-(3-hydroxytetradecanoyl)-N-acetylglucosamine + H2O <=> UDP-3-O-(3-hydroxytetradecanoyl)-D-glucosamine + Acetate (R04587, EC 3.5.1.108). Catalysed by UDP-3-O-[3-hydroxymyristoyl] N-acetylglucosamine deacetylase: HB779_18420.
3. UDP-3-O-(3-hydroxytetradecanoyl)-D-glucosamine => UDP-2,3-bis(3-hydroxytetradecanoyl)glucosamine. UDP-3-O-(3-hydroxytetradecanoyl)-D-glucosamine + (3R)-3-Hydroxytetradecanoyl-[acyl-carrier protein] <=> UDP-2,3-bis(3-hydroxytetradecanoyl)glucosamine + Acyl-carrier protein (R04550, EC 2.3.1.191). Catalysed by UDP-3-O-[3-hydroxymyristoyl] glucosamine N-acyltransferase: lpxD (HB779_13340).
4. UDP-2,3-bis(3-hydroxytetradecanoyl)glucosamine => Lipid X. UDP-2,3-bis(3-hydroxytetradecanoyl)glucosamine + H2O <=> UMP + Lipid X (R04549, EC 3.6.1.54). Catalysed by UDP-2,3-diacylglucosamine hydrolase: lpxI (HB779_13355).
5. UDP-2,3-bis(3-hydroxytetradecanoyl)glucosamine + Lipid X => Lipid A disaccharide. UDP-2,3-bis(3-hydroxytetradecanoyl)glucosamine + Lipid X <=> UDP + Lipid A disaccharide (R04606, EC 2.4.1.182). Catalysed by lipid-A-disaccharide synthase: lpxB (HB779_13360).
6. Lipid A disaccharide => 2,3,2'3'-Tetrakis(3-hydroxytetradecanoyl)-D-glucosaminyl-1,6-beta-D-glucosamine 1,4'-bisphosphate. ATP + Lipid A disaccharide <=> ADP + 2,3,2'3'-Tetrakis(3-hydroxytetradecanoyl)-D-glucosaminyl-1,6-beta-D-glucosamine 1,4'-bisphosphate (R04657, EC 2.7.1.130). Catalysed by tetraacyldisaccharide 4'-kinase: HB779_08900.
7. 2,3,2'3'-Tetrakis(3-hydroxytetradecanoyl)-D-glucosaminyl-1,6-beta-D-glucosamine 1,4'-bisphosphate => 3-Deoxy-D-manno-octulosonyl-lipid IV(A). 2,3,2'3'-Tetrakis(3-hydroxytetradecanoyl)-D-glucosaminyl-1,6-beta-D-glucosamine 1,4'-bisphosphate + CMP-3-deoxy-D-manno-octulosonate <=> 3-Deoxy-D-manno-octulosonyl-lipid IV(A) + CMP (R04658, EC 2.4.99.12). Catalysed by 3-deoxy-D-manno-octulosonic-acid transferase: HB779_08895.
8. 3-Deoxy-D-manno-octulosonyl-lipid IV(A) => KDO2-lipid IVA. 3-Deoxy-D-manno-octulosonyl-lipid IV(A) + CMP-3-deoxy-D-manno-octulosonate <=> KDO2-lipid IVA + CMP (R05074, EC 2.4.99.13). Catalysed by 3-deoxy-D-manno-octulosonic-acid transferase: HB779_08895.
9. KDO2-lipid IVA => Lauroyl-KDO2-lipid IV(A). Dodecanoyl-[acyl-carrier protein] + KDO2-lipid IVA <=> Lauroyl-KDO2-lipid IV(A) + Acyl-carrier protein (R05146, EC 2.3.1.241). Catalysed by Kdo2-lipid IVA lauroyltransferase/acyltransferase: HB779_17650.
10. Lauroyl-KDO2-lipid IV(A) => KDO2-lipid A. Reaction R05075. No gene is listed for this step.

[Further reactions]
* Octadecanoyl-[acyl-carrier protein] + H. pylori KDO2-lipid IVA <=> Stearoyl-KDO2-lipid IVA + Acyl-carrier protein (R12193, EC 2.3.1.-). Catalysed by Kdo2-lipid IVA lauroyltransferase/acyltransferase: HB779_17650.
* 3-Deoxy-D-manno-octulosonyl-lipid IV(A) + CMP-3-deoxy-D-manno-octulosonate <=> Di[3-deoxy-D-manno-octulosonyl]-lipid IV(A) + CMP (R06285, EC 2.4.99.13). Catalysed by 3-deoxy-D-manno-octulosonic-acid transferase: HB779_08895.

[Other genes on the map]
* HB779_10170: O-antigen ligase family protein [K02847; EC 2.4.99.26]

The pathway described above: Lipopolysaccharide biosynthesis - Phyllobacterium sp. 628
KEGG pathway phyl00540
Class: Metabolism > Glycan biosynthesis and metabolism
